Organism: Herbinix luporum. Proteins placed by automatic annotation (unreviewed entries).

Member: dTDP-4-dehydrorhamnose 3,5-epimerase (EC 5.1.3.13). Genes: rfbC (SD1D_0899, A0A0K8J459)
  dTDP-4-dehydro-6-deoxy-alpha-D-glucose = dTDP-4-dehydro-beta-L-rhamnose [RHEA:16969]
Other members. Genes: SD1D_1979 (A0A0K8J7L0)

Pathway: dTDP-L-rhamnose biosynthesis (carbohydrate biosynthesis) in Herbinix luporum.
